A KEGG organism pathway
Organism: Rufibacter radiotolerans (Prokaryotes > Bacteria > Bacteroidota > Rufibacter)
Projected from a reference pathway through KEGG orthologs, so not all of it need apply to this organism.
Only part of this genome's gene assignments is listed here.

Interactions and regulation (reference wiring, genes placed by orthology):
- TH63_12300 [nagZ] indirectly inhibits TH63_01870 [blaI]/TH63_12920 [blaI]/TH63_18365 [blaI].
- TH63_01870 [blaI]/TH63_12920 [blaI]/TH63_18365 [blaI] represses expression of TH63_15680 [penP]/TH63_19680 [penP].
- TH63_15680 [penP]/TH63_19680 [penP] inhibits beta-Lactam antibiotics.
- beta-Lactam antibiotics inhibits TH63_01610 [mrcA]/TH63_18855 [mrcA], TH63_14140 [mrdA] and the complex of TH63_11670 [acrB] + TH63_11665 [acrA] + TH63_01890 [tolC]/TH63_10660 [oprM].
- beta-Lactam antibiotics activates TH63_01875 [blaR1].
- TH63_01875 [blaR1] inhibits TH63_01870 [blaI]/TH63_12920 [blaI]/TH63_18365 [blaI].

Genes:
- TH63_12300: glycosyl hydrolase [K01207; EC 3.2.1.52]
- TH63_01870: hypothetical protein [K02171]
- TH63_12920: transcriptional regulator [K02171]
- TH63_18365: transcriptional regulator [K02171]
- TH63_01875: hypothetical protein [K02172]
- TH63_11665: cation transporter [K03585]
- TH63_01610: transglycosylase [K05366; EC 2.4.99.28, 3.4.16.4]
- TH63_18855: transglycosylase [K05366; EC 2.4.99.28, 3.4.16.4]
- TH63_14140: peptidoglycan glycosyltransferase [K05515; EC 3.4.16.4]
- TH63_01890: hypothetical protein [K12340]
- TH63_15680: beta-lactamase [K17836; EC 3.5.2.6]
- TH63_19680: beta-lactamase [K17836; EC 3.5.2.6]
- TH63_11670: acriflavin resistance protein [K18138]
- TH63_10660: RND transporter [K18139]

The pathway described above: beta-Lactam resistance - Rufibacter radiotolerans
KEGG pathway ruf01501
Class: Human Diseases > Drug resistance: antimicrobial

Modules complete in this genome:
- beta-Lactam resistance, Bla system (M00627)
